Organism: Mus musculus (translated from human by orthology)
Evidence: text mining, prediction, high-throughput screens or automatic expansion of pathway diagrams; not curated as such by hand

Text-mined or predicted regulation:
1. Transcription factors without a cited paper, each regulates transcription of [this gene product]: Ar, Rara [RegNetwork, TRED, DoRothEA confidence D]; Arid3a, Atf2, Batf, Bcl11a, Bcl6, Bhlhe40, Crem, Ebf1, Elf1, Maf, Mef2a, Mef2c, Myb, Nfkb1, Rela, Relb, Rxra, Satb1, Stat5b, Znf207, Znf263 [ReMap, DoRothEA confidence D]; Cebpa, Egr1, Esr1, Foxa1, Hif1a, Mitf, Sox2, Stat1, Tfap2c [PAZAR, DoRothEA confidence D]; Ctcf [HOCOMOCO, JASPAR, PAZAR, DoRothEA confidence C]; Ets1 [JASPAR, PAZAR, DoRothEA confidence C]; Gata3 [ARACNe-GTEx, PAZAR, DoRothEA confidence D]; Nfkb2 [HOCOMOCO, ReMap, DoRothEA confidence C]; Pax5, Tbx21 [ARACNe-GTEx, ReMap, DoRothEA confidence C]; Runx3 [ARACNe-GTEx, HOCOMOCO, ReMap, DoRothEA confidence B]; Srf [ENCODE-proximal, ReMap, DoRothEA confidence D]; Tcf4 [ENCODE-proximal]; [this gene product], Zeb1 [JASPAR, ReMap, DoRothEA confidence C]

Target: Tcf7
Identifier: A0A5K1VVQ7